A KEGG organism pathway
Organism: Hyphococcus flavus (Prokaryotes > Bacteria > Alphaproteobacteria > Hyphococcus)
Projected from a reference pathway through KEGG orthologs, so not all of it need apply to this organism.

[Genes]
  recJ (PUV54_14410): single-stranded-DNA-specific exonuclease RecJ [K07462; EC 3.1.-.-]
  PUV54_15095: single-stranded DNA-binding protein [K03111]
  recF (PUV54_08540): DNA replication/repair protein RecF [K03629]
  recO (PUV54_11275): DNA repair protein RecO [K03584]
  recR (PUV54_06515): recombination mediator RecR [K06187]
  recA (PUV54_10325): recombinase RecA [K03553]
  polA (PUV54_07910): DNA polymerase I [K02335; EC 2.7.7.7]
  ruvA (PUV54_04210): Holliday junction branch migration protein RuvA [K03550]
  ruvB (PUV54_04200): Holliday junction branch migration DNA helicase RuvB [K03551; EC 5.6.2.4]
  ruvC (PUV54_04215): crossover junction endodeoxyribonuclease RuvC [K01159; EC 3.1.21.10]
  recG (PUV54_14675): ATP-dependent DNA helicase RecG [K03655; EC 5.6.2.4]
  dnaE (PUV54_14690): DNA polymerase III subunit alpha [K02337; EC 2.7.7.7]
  dnaN (PUV54_08535): DNA polymerase III subunit beta [K02338; EC 2.7.7.7]
  PUV54_06495: DNA polymerase III subunit gamma/tau [K02343; EC 2.7.7.7]
  holA (PUV54_06175): DNA polymerase III subunit delta [K02340; EC 2.7.7.7]
  PUV54_13945: DNA polymerase III subunit delta' [K02341; EC 2.7.7.7]
  dnaQ (PUV54_06260): DNA polymerase III subunit epsilon [K02342; EC 2.7.7.7]
  PUV54_00495: DNA polymerase III subunit chi [K02339; EC 2.7.7.7]
  PUV54_06570: primosomal protein N' [K04066; EC 5.6.2.4]

The pathway described above: Homologous recombination - Hyphococcus flavus
KEGG pathway hfl03440
Class: Genetic Information Processing > Replication and repair
